A KEGG organism pathway
Organism: Bipolaris sorokiniana (Eukaryotes > Fungi > Ascomycetes > Dothideomycetes)
Projected from a reference pathway through KEGG orthologs, so not all of it need apply to this organism.

Genes:
  COCSADRAFT_163118: hypothetical protein [K12811; EC 5.6.2.7]
  COCSADRAFT_31829: hypothetical protein [K12812; EC 5.6.2.7]
  COCSADRAFT_138056: hypothetical protein [K12813; EC 5.6.2.6]
  COCSADRAFT_35608: hypothetical protein [K12816]
  COCSADRAFT_32499: hypothetical protein [K12818; EC 5.6.2.6]
  COCSADRAFT_35539: hypothetical protein [K12819]
  COCSADRAFT_39210: hypothetical protein [K12820; EC 5.6.2.6]
  COCSADRAFT_183255: hypothetical protein [K11086]
  COCSADRAFT_157089: hypothetical protein [K11087]
  COCSADRAFT_163837: hypothetical protein [K11096]
  COCSADRAFT_36375: hypothetical protein [K11088]
  COCSADRAFT_165582: hypothetical protein [K11098]
  COCSADRAFT_38193: hypothetical protein [K11099]
  COCSADRAFT_25892: hypothetical protein [K11093]
  COCSADRAFT_22776: hypothetical protein [K11095]
  COCSADRAFT_183449: hypothetical protein [K12821]
  COCSADRAFT_36193: hypothetical protein [K12822]
  COCSADRAFT_174289: hypothetical protein [K12823; EC 5.6.2.7]
  COCSADRAFT_77235: hypothetical protein [K11092]
  COCSADRAFT_155918: hypothetical protein [K11094]
  COCSADRAFT_192065: hypothetical protein [K11094]
  COCSADRAFT_35489: hypothetical protein [K12825]
  COCSADRAFT_123734: hypothetical protein [K12826]
  COCSADRAFT_34218: hypothetical protein [K12827]
  COCSADRAFT_27554: hypothetical protein [K12828]
  COCSADRAFT_30659: hypothetical protein [K12829]
  COCSADRAFT_34693: hypothetical protein [K12830]
  COCSADRAFT_168831: hypothetical protein [K12831]
  COCSADRAFT_174830: hypothetical protein [K12832]
  COCSADRAFT_84515: hypothetical protein [K12833]
  COCSADRAFT_26783: hypothetical protein [K12834]
  COCSADRAFT_199489: hypothetical protein [K12836]
  COCSADRAFT_200575: hypothetical protein [K12837]
  COCSADRAFT_40680: hypothetical protein [K12839]
  COCSADRAFT_121649: hypothetical protein [K12840]
  COCSADRAFT_39917: hypothetical protein [K12842]
  COCSADRAFT_338961: hypothetical protein [K12621]
  COCSADRAFT_40145: hypothetical protein [K12622]
  COCSADRAFT_221383: hypothetical protein [K12623]
  COCSADRAFT_147219: hypothetical protein [K12624]
  COCSADRAFT_173298: hypothetical protein [K12625]
  COCSADRAFT_194481: hypothetical protein [K12626]
  COCSADRAFT_166623: hypothetical protein [K12627]
  COCSADRAFT_302639: hypothetical protein [K12843]
  COCSADRAFT_93243: hypothetical protein [K12662]
  COCSADRAFT_336592: hypothetical protein [K09567; EC 5.2.1.8]
  COCSADRAFT_191566: hypothetical protein [K09567; EC 5.2.1.8]
  COCSADRAFT_122791: hypothetical protein [K12844]
  COCSADRAFT_99251: hypothetical protein [K12845]
  COCSADRAFT_41023: hypothetical protein [K12846]
  COCSADRAFT_147685: hypothetical protein [K12847]
  COCSADRAFT_36737: hypothetical protein [K11984]
  COCSADRAFT_80038: hypothetical protein [K12848]
  COCSADRAFT_332996: hypothetical protein [K12849]
  COCSADRAFT_38200: hypothetical protein [K12852]
  COCSADRAFT_38184: hypothetical protein [K12854; EC 5.6.2.6]
  COCSADRAFT_137915: hypothetical protein [K12855]
  COCSADRAFT_181217: hypothetical protein [K12856]
  COCSADRAFT_127390: hypothetical protein [K12857]
  COCSADRAFT_224467: hypothetical protein [K12858; EC 5.6.2.7]
  COCSADRAFT_75939: hypothetical protein [K12859]
  COCSADRAFT_217313: hypothetical protein [K12859]
  COCSADRAFT_88462: hypothetical protein [K10599; EC 2.3.2.27]
  COCSADRAFT_39208: hypothetical protein [K12860]
  COCSADRAFT_32801: hypothetical protein [K12861]
  COCSADRAFT_39314: hypothetical protein [K12862]
  COCSADRAFT_171886: hypothetical protein [K12863]
  COCSADRAFT_254249: hypothetical protein [K12864]
  COCSADRAFT_195990: hypothetical protein [K03283]
  COCSADRAFT_38136: hypothetical protein [K03283]
  COCSADRAFT_153368: hypothetical protein [K06063]
  COCSADRAFT_32439: hypothetical protein [K12867]
  COCSADRAFT_279575: hypothetical protein [K12868]
  COCSADRAFT_122792: hypothetical protein [K12869]
  COCSADRAFT_37367: hypothetical protein [K12870]
  COCSADRAFT_90497: hypothetical protein [K12733; EC 5.2.1.8]
  COCSADRAFT_40468: hypothetical protein [K12871]
  COCSADRAFT_240305: hypothetical protein [K12872]
  COCSADRAFT_83648: hypothetical protein [K12873]
  COCSADRAFT_97966: hypothetical protein [K12874]
  COCSADRAFT_81543: hypothetical protein [K13025; EC 5.6.2.7]
  COCSADRAFT_77485: hypothetical protein [K12876]
  COCSADRAFT_129650: hypothetical protein [K12877]
  COCSADRAFT_174485: hypothetical protein [K12878]
  COCSADRAFT_168771: hypothetical protein [K12879]
  COCSADRAFT_103777: hypothetical protein [K12880]
  COCSADRAFT_39306: hypothetical protein [K12881]
  COCSADRAFT_197557: hypothetical protein [K12882]
  COCSADRAFT_91061: hypothetical protein [K12883]
  COCSADRAFT_170220: hypothetical protein [K12897]

Name of this pathway: Spliceosome - Bipolaris sorokiniana
KEGG pathway bsc03040
Class: Genetic Information Processing > Transcription
